L-methionine biosynthesis via de novo pathway in Brevibacterium siliguriense

Class: Amino-acid biosynthesis. Proteins placed by automatic annotation (unreviewed entries).

Sub-pathway: L-homoserine from L-aspartate
Step 1 of 3: aspartate kinase (EC 2.7.2.4). Genes: SAMN04489752_3238 (A0A1H1X8U3)
  L-aspartate + ATP = 4-phospho-L-aspartate + ADP [RHEA:23776]
Step 2 of 3: aspartate-semialdehyde dehydrogenase (EC 1.2.1.11). Genes: asd (SAMN04489752_3237, A0A1H1X8U0)
  L-aspartate 4-semialdehyde + phosphate + NADP(+) = 4-phospho-L-aspartate + NADPH + H(+) [RHEA:24284]
Step 3 of 3: homoserine dehydrogenase (EC 1.1.1.3). Genes: lysA (SAMN04489752_2520, A0A1H1V2R1)
  L-homoserine + NAD(+) = L-aspartate 4-semialdehyde + NADH + H(+) [RHEA:15757]
  L-homoserine + NADP(+) = L-aspartate 4-semialdehyde + NADPH + H(+) [RHEA:15761]

Sub-pathway: O-acetyl-L-homoserine from L-homoserine
Step 1 of 1: homoserine O-acetyltransferase (EC 2.3.1.31). Genes: metXA (SAMN04489752_2250, A0A1H1U6L4)
  L-homoserine + acetyl-CoA = O-acetyl-L-homoserine + CoA [RHEA:13701]

Not placed at a step:
Other members. Genes: SAMN04489752_3084 (A0A1H1WUW1)
